Oxidoreductases: acting on the CH-NH group of donors (EC 1.5) in the metabolic network rhea_MESFL of Mesoplasma florum (strain ATCC 33453 / NBRC 100688 / NCTC 11704 / L1) (Acholeplasma florum)

- methylenetetrahydrofolate dehydrogenase (NADP(+)): (6R)-5,10-methylene-5,6,7,8-tetrahydrofolate + NADP(+) <=> (6R)-5,10-methenyltetrahydrofolate + NADPH [generic compartment 1]. Genes: MFL_RS00845. EC 1.5.1.5
